Nitrate reduction (assimilation) in Glonium stellatum

Class: Nitrogen metabolism. Proteins placed by automatic annotation (unreviewed entries).

Member: nitrite reductase [NAD(P)H] (EC 1.7.1.4); nitrite reductase (NADH) (EC 1.7.1.15). Genes: AOQ84DRAFT_175914 (A0A8E2F8D0)
  NH4(+) + 3 NAD(+) + 2 H2O = nitrite + 3 NADH + 5 H(+) [RHEA:24628]
  NH4(+) + 3 NADP(+) + 2 H2O = nitrite + 3 NADPH + 5 H(+) [RHEA:24632]
